TRNA-queuosine biosynthesis in Corynebacterium pollutisoli

Class: tRNA modification. Proteins placed by automatic annotation (unreviewed entries).

Member: tRNA-guanosine(34) preQ1 transglycosylase (EC 2.4.2.29). Genes: tgt (SAMN06295981_0772, A0A1X7IM84)
  7-aminomethyl-7-carbaguanine + guanosine(34) in tRNA = 7-aminomethyl-7-carbaguanosine(34) in tRNA + guanine [RHEA:24104]
